Pathway: Flagellar assembly - Azospirillum thermophilum
KEGG pathway azz02040
Organism: Azospirillum thermophilum (Prokaryotes > Bacteria > Alphaproteobacteria > Azospirillum)
Derived from the reference map by orthology, which does not show that the pathway is active here.
Class: Cellular Processes > Cell motility

Genes:
- DEW08_00220: flagellar hook-basal body complex protein FliE [K02408]
- DEW08_19225: flagellar basal body protein FliE [K02408]
- fliF (DEW08_19390): flagellar M-ring protein FliF [K02409]
- DEW08_09235: flagellar motor switch protein FliG [K02410]
- DEW08_19415: flagellar motor switch protein FliG [K02410]
- DEW08_19395: fliH protein [K02411]
- DEW08_22985: flagellar assembly protein FliH [K02411]
- DEW08_19210: flagellar protein export ATPase FliI [K02412; EC 7.4.2.8]
- DEW08_24880: flagellar protein export ATPase FliI [K02412; EC 7.4.2.8]
- DEW08_24875: hypothetical protein [K02413]
- DEW08_11615: flagellar hook-length control protein [K02414]
- DEW08_19365: hypothetical protein [K02414]
- DEW08_05120: flagellar basal body rod protein [K02415]
- DEW08_11670: flagellar basal body protein FliL [K02415]
- DEW08_12035: hypothetical protein [K02415]
- DEW08_19355: hypothetical protein [K02415]
- DEW08_19385: flagellar basal body protein FliL [K02415]
- DEW08_11675: flagellar motor switch protein FliM [K02416]
- DEW08_19380: flagellar motor switch protein FliM [K02416]
- fliN (DEW08_01970): flagellar motor switch protein FliN [K02417]
- fliN (DEW08_19400): flagellar motor switch protein FliN [K02417]
- fliN (DEW08_22980): flagellar motor switch protein FliN [K02417]
- DEW08_00250: hypothetical protein [K02418]
- fliP (DEW08_00255): flagellar biosynthetic protein FliP [K02419]
- fliP (DEW08_19405): flagellar biosynthetic protein FliP [K02419]
- DEW08_00215: flagellar biosynthesis protein [K02420]
- DEW08_07840: flagellar biosynthesis protein FliQ [K02420]
- fliQ (DEW08_19230): flagellar biosynthetic protein FliQ [K02420]
- fliR (DEW08_00210): flagellar biosynthetic protein FliR [K02421]
- DEW08_19245: flagellar biosynthesis protein [K02421]
- flhA (DEW08_19240): flagellar biosynthesis protein FlhA [K02400]
- flhA (DEW08_22965): flagellar biosynthesis protein FlhA [K02400]
- flhB (DEW08_00205): flagellar biosynthesis protein FlhB [K02401]
- DEW08_19250: flagellar biosynthesis protein FlhB [K02401]
- flgA (DEW08_11655): flagella basal body P-ring formation protein FlgA [K02386]
- flgA (DEW08_19345): flagella basal body P-ring formation protein FlgA [K02386]
- flgB (DEW08_00230): flagellar basal body rod protein FlgB [K02387]
- DEW08_19215: flagellar biosynthesis protein FlgG [K02387]
- flgC (DEW08_00225): flagellar basal body rod protein FlgC [K02388]
- DEW08_19220: flagellar basal body rod protein FlgC [K02388]
- DEW08_22290: flagellar biosynthesis protein FlgG [K02388]
- DEW08_11610: flagellar biosynthesis protein FlgD [K02389]
- DEW08_19360: flagellar biosynthesis protein FlgD [K02389]
- DEW08_19300: flagellar hook protein FlgE [K02390]
- DEW08_21620: flagellar hook protein (modular protein) [K02390]
- flgF (DEW08_11665): flagellar basal-body rod protein FlgF [K02391]
- flgF (DEW08_19335): flagellar basal-body rod protein FlgF [K02391]
- flgG (DEW08_11660): flagellar basal-body rod protein FlgG [K02392]
- flgG (DEW08_19340): flagellar basal-body rod protein FlgG [K02392]
- DEW08_11650: flagellar basal body L-ring protein [K02393]
- DEW08_19350: flagellar basal body L-ring protein [K02393]
- flgI (DEW08_11630): flagellar biosynthesis protein FlgA [K02394]
- flgI (DEW08_19285): flagellar biosynthesis protein FlgA [K02394]
- DEW08_11625: flagellar biosynthesis protein FlgJ [K02395]
- DEW08_19280: flagellar biosynthesis protein FlgJ [K02395]
- flgK (DEW08_19295): flagellar hook-associated protein FlgK [K02396]
- flgK (DEW08_21615): flagellar hook-associated protein FlgK [K02396]
- DEW08_19290: flagellar hook protein [K02397]
- DEW08_04305: flagellin [K02406]
- DEW08_11270: flagellin [K02406]
- motA (DEW08_08250): flagellar motor stator protein MotA [K02556]
- DEW08_11175: flagellar motor protein MotA [K02556]
- DEW08_22975: flagellar motor protein MotA [K02556]
- DEW08_00140: chemotaxis protein MotB [K02557]
- DEW08_00270: flagellar motor protein MotB [K02557]
- DEW08_11180: flagellar motor protein MotB-like protein [K02557]
- DEW08_19310: chemotaxis protein [K02557]
- DEW08_25295: amino acid ABC transporter substrate-binding protein [K02424]
- DEW08_03370: RNA polymerase sigma factor RpoD [K03086]
- rpoN (DEW08_08040): RNA polymerase sigma-54 factor [K03092]
- DEW08_22970: sigma-54-dependent Fis family transcriptional regulator [K10943]
